Receptor: B6TCY1
Organism: Zea mays

Ligands in cell-cell communication lists:
LOC103634742: listed by PlantPhoneDB; from orthologs